Coenzyme F0 biosynthesis in Methanospirillum stamsii

Class: Cofactor biosynthesis. Proteins placed by automatic annotation (unreviewed entries).

Member: 5-amino-6-(D-ribitylamino)uracil--L-tyrosine 4-hydroxyphenyl transferase (EC 2.5.1.147). Genes: cofH (DLD82_00815, A0A2V2NKD2)
  5-amino-6-(D-ribitylamino)uracil + L-tyrosine + S-adenosyl-L-methionine = 5-amino-5-(4-hydroxybenzyl)-6-(D-ribitylimino)-5,6-dihydrouracil + 2-iminoacetate + 5'-deoxyadenosine + L-methionine + H(+) [RHEA:55200]
